Organism: Lysinibacter HNR, genome GCF_029760935.1 (Actinomycetota); 5 of 11 orthologous groups of one pathway present.

- ThiD, Hydroxymethylpyrimidine/phosphomethylpyrimidine kinase (COG0351; EC 2.7.1.49;EC 2.7.4.7): FrondiHNR_RS09845 (WP_279352597.1, 266 aa)
  4-amino-5-hydroxymethyl-2-methylpyrimidine + ATP = 4-amino-2-methyl-5-(phosphooxymethyl)pyrimidine + ADP + H(+); 4-amino-2-methyl-5-(phosphooxymethyl)pyrimidine + ATP = 4-amino-2-methyl-5-(diphosphooxymethyl)pyrimidine + ADP
- ThiS, Sulfur carrier protein ThiS (COG2104): FrondiHNR_RS08165 (WP_279352289.1, 78 aa)
- ThiE, Thiamine monophosphate synthase (COG0352; EC 2.5.1.3): FrondiHNR_RS08135 (WP_279352285.1, 244 aa)
  (1) 2-[(2R,5Z)-2-carboxy-4-methylthiazol-5(2H)-ylidene]ethyl phosphate + 4-amino-2-methyl-5-(diphosphooxymethyl)pyrimidine + 2 H(+) = thiamine phosphate + CO2 + diphosphate. (2) 2-(2-carboxy-4-methylthiazol-5-yl)ethyl phosphate + 4-amino-2-methyl-5-(diphosphooxymethyl)pyrimidine + 2 H(+) = thiamine phosphate + CO2 + diphosphate. (3) 4-methyl-5-(2-phosphooxyethyl)-thiazole + 4-amino-2-methyl-5-(diphosphooxymethyl)pyrimidine + H(+) = thiamine phosphate + diphosphate
- ThiG, Thiazole synthase ThiGH, ThiG subunit (COG2022; EC 2.8.1.10): FrondiHNR_RS08160 (WP_279354506.1, 275 aa)
  [ThiS sulfur-carrier protein]-C-terminal-Gly-aminoethanethioate + 2-iminoacetate + 1-deoxy-D-xylulose 5-phosphate = [ThiS sulfur-carrier protein]-C-terminal Gly-Gly + 2-[(2R,5Z)-2-carboxy-4-methylthiazol-5(2H)-ylidene]ethyl phosphate + 2 H2O + H(+)
- ThiL, Thiamine monophosphate kinase (COG0611; EC 2.7.4.16): FrondiHNR_RS05655 (WP_279354267.1, 327 aa)
  thiamine phosphate + ATP = thiamine diphosphate + ADP
Not found in this genome: ThiC (COG0422), ThiI (COG0301), ThiH (COG1060), ThiM (COG2145), ThiN (COG1564), ThiR (COG1992)

Pathway or system: Thiamine biosynthesis.
